A KEGG organism pathway
Organism: Thalassolituus oleivorans MIL-1 (Prokaryotes > Bacteria > other Gammaproteobacteria > Thalassolituus)
The steps and any description are KEGG's general ones. This genome's genes are matched to them by orthology.

Reaction sequence 1:
1. Oxaloacetate + Propanoyl-CoA <=> 2-Methylcitrate. 2-Methylcitrate + CoA <=> Propanoyl-CoA + Oxaloacetate + H2O (R00931, EC 2.3.3.5). Catalysed by 2-methylcitrate synthase: TOL_1636.
2. 2-Methylcitrate => 2-Methyl-trans-aconitate. 2-Methylcitrate <=> 2-Methyl-trans-aconitate + H2O (R11263, EC 4.2.1.117). Catalysed by 2-methylcitrate dehydratase (2-methyl-trans-aconitate forming): TOL_1637.
3. 2-Methyl-trans-aconitate <=> (Z)-But-2-ene-1,2,3-tricarboxylate (R11264, EC 5.3.3.-). Catalysed by 2-methylaconitate isomerase: TOL_1639.
4. (Z)-But-2-ene-1,2,3-tricarboxylate <=> (2S,3R)-3-Hydroxybutane-1,2,3-tricarboxylate. (2S,3R)-3-Hydroxybutane-1,2,3-tricarboxylate <=> (Z)-But-2-ene-1,2,3-tricarboxylate + H2O (R04425, EC 4.2.1.99). Catalysed by aconitate hydratase 2 / 2-methylisocitrate dehydratase: TOL_1956; aconitate hydratase A / 2-methylisocitrate dehydratase: TOL_1693, TOL_1963.
5. (2S,3R)-3-Hydroxybutane-1,2,3-tricarboxylate <=> Succinate. (2S,3R)-3-Hydroxybutane-1,2,3-tricarboxylate <=> Pyruvate + Succinate (R00409, EC 4.1.3.30). Catalysed by isocitrate/methylisocitrate lyase: TOL_2424; methylisocitrate lyase: TOL_1635.
6. Succinate => Fumarate. Quinone + Succinate <=> Hydroquinone + Fumarate (R02164, EC 1.3.5.1). Catalysed by succinate dehydrogenase flavoprotein subunit: TOL_1492; succinate dehydrogenase iron-sulfur subunit: TOL_1493; succinate dehydrogenase cytochrome b subunit: TOL_1490; succinate dehydrogenase membrane anchor subunit: TOL_1491.
7. Fumarate => (S)-Malate. (S)-Malate <=> Fumarate + H2O (R01082, EC 4.2.1.2). Catalysed by fumarate hydratase, class I: TOL_0619; fumarate hydratase, class II: TOL_3154.
8. (S)-Malate => Oxaloacetate. (S)-Malate + Quinone <=> Oxaloacetate + Hydroquinone (R00361, EC 1.1.5.4). Catalysed by malate dehydrogenase (quinone): TOL_0759, TOL_1426.

Further reactions:
Propenoyl-CoA <=> 3-Hydroxypropionyl-CoA. 3-Hydroxypropionyl-CoA <=> Propenoyl-CoA + H2O (R03045, EC 4.2.1.17). Catalysed by 3-hydroxyacyl-CoA dehydrogenase / enoyl-CoA hydratase / 3-hydroxybutyryl-CoA epimerase: TOL_0717; 3-hydroxyacyl-CoA dehydrogenase / enoyl-CoA hydratase / 3-hydroxybutyryl-CoA epimerase / enoyl-CoA isomerase: TOL_1157.
Propanoyl-CoA <=> Propionyladenylate. Propionyladenylate + CoA <=> AMP + Propanoyl-CoA (R00926, EC 6.2.1.1, 6.2.1.17). Catalysed by acetyl-CoA synthetase: TOL_1092; propionyl-CoA synthetase: TOL_1519.
Propionyladenylate <=> Propanoate. ATP + Propanoate <=> Diphosphate + Propionyladenylate (R01354, EC 6.2.1.1, 6.2.1.17). Catalysed by acetyl-CoA synthetase: TOL_1092; propionyl-CoA synthetase: TOL_1519.
Propanoyl phosphate <=> Propanoyl-CoA. Propanoyl-CoA + Orthophosphate <=> Propanoyl phosphate + CoA (R00921, EC 2.3.1.8). Catalysed by phosphate acetyltransferase: TOL_1525; phosphate acetyltransferase: TOL_1055.
Enzyme N6-(dihydrolipoyl)lysine => Enzyme N6-(lipoyl)lysine. Enzyme N6-(dihydrolipoyl)lysine + NAD+ <=> Enzyme N6-(lipoyl)lysine + NADH + H+ (R07618, EC 1.8.1.4). Catalysed by dihydrolipoyl dehydrogenase: TOL_1496.
Propanoate <=> Propanoyl phosphate. ATP + Propanoate <=> ADP + Propanoyl phosphate (R01353, EC 2.7.2.1). Catalysed by acetate kinase: TOL_1056.
Propenoyl-CoA => Propanoyl-CoA. Propanoyl-CoA + NADP+ <=> Propenoyl-CoA + NADPH + H+ (R00919, EC 1.3.1.-). Catalysed by acrylyl-CoA reductase (NADPH): TOL_1836.
Succinate <=> Succinyl-CoA. ATP + Succinate + CoA <=> ADP + Orthophosphate + Succinyl-CoA (R00405, EC 6.2.1.5). Catalysed by succinyl-CoA synthetase alpha subunit: TOL_1498; succinyl-CoA synthetase beta subunit: TOL_1497.

The pathway described above: Propanoate metabolism - Thalassolituus oleivorans MIL-1
KEGG pathway tol00640
Class: Metabolism > Carbohydrate metabolism

Modules complete in this genome:
Methylcitrate cycle (M00982)
